Protein homeostasis > ubiquitin-proteasome system > ubiquitin-fold protein conjugation > HUB conjugation
Musa acuminata, MapMan bin assignment (PLAZA 5.0)

Identifier: 19.2.2.4
Parent bin: Protein homeostasis > ubiquitin-proteasome system > ubiquitin-fold protein conjugation
Child terms with annotated genes: Protein homeostasis > ubiquitin-proteasome system > ubiquitin-fold protein conjugation > HUB conjugation > ubiquitin-fold protein (HUB) (3)

Protein homeostasis > ubiquitin-proteasome system > ubiquitin-fold protein conjugation > HUB conjugation > ubiquitin-fold protein (HUB) (3):
Ma04_g28440 Ma04_g35220 Ma05_g14530
